AGORA2 Leuconostoc citreum LBAE E16: Glycerophospholipid metabolism
Organism: Leuconostoc citreum LBAE E16
106 reactions and 16 genes.
Reactions are grouped by the subsystem they have in other AGORA2 strains.

1. 14-methyl-hexa-decanoyl-ACP[acyl-carrier-protein] transferase (AIHPDCOATA), EC 2.3.1.180
   14-methyl-hexa-decanoyl-ACP + CoA <-> acyl carrier protein + fa12coa,Anteiso-C17:0 CoA Anteisoheptadecanoyl-CoA  (cytoplasm)
   Genes: LEUCOE16_RS02860

2. 2-methylbutanoyl-CoA[acyl-carrier-protein] transferase (2MBCOATA), EC 2.3.1.180
   2-methylbutanoyl-CoA(4-) + acyl carrier protein <-> 2-methylbutanoyl-ACP,2-methylbutyryl-ACP + CoA  (cytoplasm)
   Genes: LEUCOE16_RS02860

3. 12-methyl-tetra-decanoyl-ACP[acyl-carrier-protein] transferase (AIPDCOATA), EC 2.3.1.180
   12-methyl-tetra-decanoyl-ACP + CoA <-> acyl carrier protein + fa4coa,Anteiso-C15:0 CoA Anteisopentadecanoyl-CoA  (cytoplasm)
   Genes: LEUCOE16_RS02860

4. 2-methylpropionyl-CoA[acyl-carrier-protein] transferase (IBCOATA), EC 2.3.1.180
   acyl carrier protein + isobutyryl-CoA(4-) <-> 2-methylpropionyl-ACP,isobutyryl-ACP + CoA  (cytoplasm)
   Genes: LEUCOE16_RS02860

5. 14-methyl-pentadecanoyl-ACP[acyl-carrier-protein] transferase (IHDCOATA), EC 2.3.1.180
   14-methyl-pentadecanoyl-ACP + CoA <-> acyl carrier protein + fa6coa,Iso-C16:0 CoA Isohexadecanoyl-CoA  (cytoplasm)
   Genes: LEUCOE16_RS02860

6. 15-methyl-hexa-decanoyl-ACP[acyl-carrier-protein] transferase (IHPDCOATA), EC 2.3.1.180
   15-methyl-hexa-decanoyl-ACP + CoA <-> acyl carrier protein + fa11coa, Iso-C17:0 CoA Isoheptadecanoyl-CoA  (cytoplasm)
   Genes: LEUCOE16_RS02860

7. 13-methyl-tetra-decanoyl-ACP[acyl-carrier-protein] transferase (IPDCOATA), EC 2.3.1.180
   13-methyl-tetra-decanoyl-ACP + CoA <-> acyl carrier protein + fa3coa,Iso-C15:0 CoA Isopentadecanoyl-CoA  (cytoplasm)
   Genes: LEUCOE16_RS02860

8. 12-methyl-tridecanoyl-ACP[acyl-carrier-protein] transferase (ITDCOATA), EC 2.3.1.180
   12-methyl-tridecanoyl-ACP + CoA <-> acyl carrier protein + fa1coa,Iso-C14:0 CoA Isotetradecanoyl-CoA  (cytoplasm)
   Genes: LEUCOE16_RS02860

9. 3-methylbutanoyl-CoA[acyl-carrier-protein] transferase (IVCOATA), EC 2.3.1.180
   acyl carrier protein + Isovaleryl-CoA <-> 3-methylbutanoyl-ACP,isovaleryl-ACP + CoA  (cytoplasm)
   Genes: LEUCOE16_RS02860

10. hexadecanoyl-ACP[acyl-carrier-protein] transferase (PMTCOATA), EC 2.3.1.180
   CoA + Palmitoyl-ACP (n-C16:0ACP) <-> acyl carrier protein + Palmitoyl-CoA (n-C16:0CoA)  (cytoplasm)
   Genes: LEUCOE16_RS02860

11. stearyl-ACP[acyl-carrier-protein] transferase (STCOATA), EC 2.3.1.180
   CoA + Octadecanoyl-ACP (n-C18:0ACP) <-> acyl carrier protein + Stearoyl-CoA (n-C18:0CoA)  (cytoplasm)
   Genes: LEUCOE16_RS02860

12. tetradecanoyl-ACP[acyl-carrier-protein] transferase (TDCOATA), EC 2.3.1.180
   CoA + Myristoyl-ACP (n-C14:0ACP) <-> acyl carrier protein + Tetradecanoyl-CoA (n-C14:0CoA)  (cytoplasm)
   Genes: LEUCOE16_RS02860

13. myristoyl-1-acylglycerol-3-phosphate O-acyltransferase (ACOAAGPAT140), EC 2.3.1.51
   1-tetradecanoyl-sn-glycerol 3-phosphate + Tetradecanoyl-CoA (n-C14:0CoA) -> CoA + 1,2-ditetradecanoyl-sn-glycerol 3-phosphate  (cytoplasm)
   Genes: LEUCOE16_RS08220

14. CDP-diacylglycerol synthetase (n-C14:0) (DASYN140), EC 2.7.7.41
   CTP + H+ + 1,2-ditetradecanoyl-sn-glycerol 3-phosphate -> CDP-1,2-ditetradecanoylglycerol + Diphosphate  (cytoplasm)
   Genes: LEUCOE16_RS02220

15. Phosphatidylglycerol synthase (n-C14:0) (PGSA140), EC 2.7.8.5
   CDP-1,2-ditetradecanoylglycerol + Glycerol 3-phosphate -> CMP + H+ + Phosphatidylglycerophosphate (ditetradecanoyl, n-C14:0)  (cytoplasm)
   Genes: LEUCOE16_RS04570

16. stearoyl-1-acylglycerol-3-phosphate O-acyltransferase (ACOAAGPAT180), EC 2.3.1.51
   1-octadecanoyl-sn-glycerol 3-phosphate + Stearoyl-CoA (n-C18:0CoA) -> CoA + 1,2-dioctadecanoyl-sn-glycerol 3-phosphate  (cytoplasm)
   Genes: LEUCOE16_RS08220

17. CDP-diacylglycerol synthetase (n-C18:0) (DASYN180), EC 2.7.7.41
   CTP + H+ + 1,2-dioctadecanoyl-sn-glycerol 3-phosphate -> CDP-1,2-dioctadecanoylglycerol + Diphosphate  (cytoplasm)
   Genes: LEUCOE16_RS02220

18. Phosphatidylglycerol synthase (n-C18:0) (PGSA180), EC 2.7.8.5
   CDP-1,2-dioctadecanoylglycerol + Glycerol 3-phosphate -> CMP + H+ + Phosphatidylglycerophosphate (dioctadecanoyl, n-C18:0)  (cytoplasm)
   Genes: LEUCOE16_RS04570

19. phosphatidylglycerol phosphate phosphatase (n-C18:0) (PGPP180), EC 3.1.3.27
   H2O + Phosphatidylglycerophosphate (dioctadecanoyl, n-C18:0) -> Phosphatidylglycerol (dioctadecanoyl, n-C18:0) + phosphate  (cytoplasm)

20. stearoyl-cardiolipin synthase (CLPNS180), EC 2.7.8.-
   2 Phosphatidylglycerol (dioctadecanoyl, n-C18:0) <-> cardiolipin (tetraoctadecanoyl, n-C18:0) + Glycerol  (cytoplasm)
   Genes: LEUCOE16_RS04590

21. myristoyl-cardiolipin synthase (CLPNS140), EC 2.7.8.-
   2 Phosphatidylglycerol (ditetradecanoyl, n-C14:0) <-> cardiolipin (tetratetradecanoyl, n-C14:0) + Glycerol  (cytoplasm)
   Genes: LEUCOE16_RS04590

22. palmitoyl-cardiolipin synthase (CLPNS160), EC 2.7.8.-
   2 Phosphatidylglycerol (dihexadecanoyl, n-C16:0) <-> cardiolipin (tetrahexadecanoyl, n-C16:0) + Glycerol  (cytoplasm)
   Genes: LEUCOE16_RS04590

23. anteisopentadecanoyl-cardiolipin synthase (CLPNSAI15), EC 2.7.8.-
   2 Phosphatidylglycerol (12-methyl-tetradecanoyl, anteiso-C15) <-> cardiolipin (12-methyl-tetradecanoyl, anteiso-C15) + Glycerol  (cytoplasm)
   Genes: LEUCOE16_RS04590

24. anteisoheptadecanoyl-cardiolipin synthase (CLPNSAI17), EC 2.7.8.-
   2 Phosphatidylglycerol (14-methyl-hexadecanoyl, anteiso-C17) <-> cardiolipin (14-methyl-hexadecanoyl, anteiso-C17) + Glycerol  (cytoplasm)
   Genes: LEUCOE16_RS04590

25. isotetradecanoyl-cardiolipin synthase (CLPNSI14), EC 2.7.8.-
   2 Phosphatidylglycerol (12-methyltridecanoyl, iso-C14) <-> cardiolipin (12-methyl-tridecanoyl, iso-C14) + Glycerol  (cytoplasm)
   Genes: LEUCOE16_RS04590

26. isopentadecanoyl-cardiolipin synthase (CLPNSI15), EC 2.7.8.-
   2 Phosphatidylglycerol (13-methyltetradecanoyl, iso-C15) <-> cardiolipin (13-methyl-tetradecanoyl, iso-C15) + Glycerol  (cytoplasm)
   Genes: LEUCOE16_RS04590

27. isohexadecanoyl-cardiolipin synthase (CLPNSI16), EC 2.7.8.-
   2 Phosphatidylglycerol (14-methylpentadecanoyl, iso-C16) <-> cardiolipin (14-methyl-pentadecanoyl, iso-C16) + Glycerol  (cytoplasm)
   Genes: LEUCOE16_RS04590

28. isoheptadecanoyl-cardiolipin synthase (CLPNSI17), EC 2.7.8.-
   2 Phosphatidylglycerol (15-methyl-hexadecanoyl, iso-C17) <-> cardiolipin (15-methyl-hexadecanoyl, iso-C17) + Glycerol  (cytoplasm)
   Genes: LEUCOE16_RS04590

29. Glycerol dehydrogenase (GLYCDx), EC 1.1.1.6
   Glycerol + NAD+ -> glycerone + H+ + NADH  (cytoplasm)
   Genes: LEUCOE16_RS00270

30. Phosphatidylserine syntase (n-C18:0) (PSSA180), EC 2.7.8.8
   CDP-1,2-dioctadecanoylglycerol + L-serine -> CMP + H+ + phosphatidylserine (dioctadecanoyl, n-C18:0)  (cytoplasm)

31. Phosphatidylserine decarboxylase (n-C18:0) (PSD180), EC 4.1.1.65
   H+ + phosphatidylserine (dioctadecanoyl, n-C18:0) -> CO2 + phosphatidylethanolamine (dioctadecanoyl, n-C18:0)  (cytoplasm)

32. palmitoyl-1-acylglycerol-3-phosphate O-acyltransferase (ACOAAGPAT160), EC 2.3.1.51
   1-hexadecanoyl-sn-glycerol 3-phosphate + Palmitoyl-CoA (n-C16:0CoA) -> CoA + 1,2-dihexadecanoyl-sn-glycerol 3-phosphate  (cytoplasm)
   Genes: LEUCOE16_RS08220

33. CDP-diacylglycerol synthetase (n-C16:0) (DASYN160), EC 2.7.7.41
   CTP + H+ + 1,2-dihexadecanoyl-sn-glycerol 3-phosphate -> CDP-1,2-dihexadecanoylglycerol + Diphosphate  (cytoplasm)
   Genes: LEUCOE16_RS02220

34. Phosphatidylglycerol synthase (n-C16:0) (PGSA160), EC 2.7.8.5
   CDP-1,2-dihexadecanoylglycerol + Glycerol 3-phosphate -> CMP + H+ + Phosphatidylglycerophosphate (dihexadecanoyl, n-C16:0)  (cytoplasm)
   Genes: LEUCOE16_RS04570

35. isotetradecanoyl-1-acylglycerol-3-phosphate O-acyltransferase (ACOAAGPATI14), EC 2.3.1.51
   1-isotetradecanoyl-sn-glycerol 3-phosphate (12-methyl-tridecanoyl, iso-C14) + fa1coa,Iso-C14:0 CoA Isotetradecanoyl-CoA -> CoA + H+ + 1,2-diisotetradecanoyl-sn-glycerol 3-phosphate (12-methyl-tridecanoyl, iso-C14)  (cytoplasm)
   Genes: LEUCOE16_RS08220

36. isotetradecanoyl-phosphatidate cytidylyltransferase (DASYNI14), EC 2.7.7.41
   CTP + H+ + 1,2-diisotetradecanoyl-sn-glycerol 3-phosphate (12-methyl-tridecanoyl, iso-C14) -> CDP-1,2-diisotetradecanoylglycerol (12-methyl-tridecanoyl, iso-C14) + Diphosphate  (cytoplasm)
   Genes: LEUCOE16_RS02220

37. isotetradecanoyl-CDPdiacylglycerolsn-glycerol-3-phosphate 3-phosphatidyltransferase (PGSAI14), EC 2.7.8.5
   CDP-1,2-diisotetradecanoylglycerol (12-methyl-tridecanoyl, iso-C14) + Glycerol 3-phosphate -> CMP + H+ + Phosphatidylglycerophosphate (12-methyltridecanoyl, iso-C14)  (cytoplasm)
   Genes: LEUCOE16_RS04570

38. isotetradecanoyl-glycerol-3-phosphate O-acyltransferase (G3PATI14), EC 2.3.1.15
   Glycerol 3-phosphate + H+ + fa1coa,Iso-C14:0 CoA Isotetradecanoyl-CoA -> 1-isotetradecanoyl-sn-glycerol 3-phosphate (12-methyl-tridecanoyl, iso-C14) + CoA  (cytoplasm)
   Genes: LEUCOE16_RS07445 and LEUCOE16_RS04010

39. isopentadecanoyl-1-acylglycerol-3-phosphate O-acyltransferase (ACOAAGPATI15), EC 2.3.1.51
   1-isopentadecanoyl-sn-glycerol 3-phosphate (13-methyl-tetradecanoyl, iso-C15) + fa3coa,Iso-C15:0 CoA Isopentadecanoyl-CoA -> CoA + H+ + 1,2-diisopentadecanoyl-sn-glycerol 3-phosphate (13-methyl-tetradecanoyl, iso-C15)  (cytoplasm)
   Genes: LEUCOE16_RS08220

40. isopentadecanoyl-phosphatidate cytidylyltransferase (DASYNI15), EC 2.7.7.41
   CTP + H+ + 1,2-diisopentadecanoyl-sn-glycerol 3-phosphate (13-methyl-tetradecanoyl, iso-C15) -> CDP-1,2-diisopentadecanoylglycerol (13-methyl-tetradecanoyl, iso-C15) + Diphosphate  (cytoplasm)
   Genes: LEUCOE16_RS02220

41. isopentadecanoyl-CDPdiacylglycerolsn-glycerol-3-phosphate 3-phosphatidyltransferase (PGSAI15), EC 2.7.8.5
   CDP-1,2-diisopentadecanoylglycerol (13-methyl-tetradecanoyl, iso-C15) + Glycerol 3-phosphate -> CMP + H+ + Phosphatidylglycerophosphate (13-methyltetradecanoyl, iso-C15)  (cytoplasm)
   Genes: LEUCOE16_RS04570

42. isopentadecanoyl-glycerol-3-phosphate O-acyltransferase (G3PATI15), EC 2.3.1.15
   Glycerol 3-phosphate + H+ + fa3coa,Iso-C15:0 CoA Isopentadecanoyl-CoA -> 1-isopentadecanoyl-sn-glycerol 3-phosphate (13-methyl-tetradecanoyl, iso-C15) + CoA  (cytoplasm)
   Genes: LEUCOE16_RS04010 and LEUCOE16_RS07445

43. isoheptadecanoyl-1-acylglycerol-3-phosphate O-acyltransferase (ACOAAGPATI17), EC 2.3.1.51
   1-isoheptadecanoyl-sn-glycerol 3-phosphate (15-methyl-hexadecanoyl, iso-C17) + fa11coa, Iso-C17:0 CoA Isoheptadecanoyl-CoA -> CoA + 1,2-diisoheptadecanoyl-sn-glycerol 3-phosphate (15-methyl-hexadecanoyl, iso-C17)  (cytoplasm)
   Genes: LEUCOE16_RS08220

44. isoheptadecanoyl-phosphatidate cytidylyltransferase (DASYNI17), EC 2.7.7.41
   CTP + H+ + 1,2-diisoheptadecanoyl-sn-glycerol 3-phosphate (15-methyl-hexadecanoyl, iso-C17) -> CDP-1,2-diisoheptadecanoylglycerol (15-methyl-hexadecanoyl, iso-C17) + Diphosphate  (cytoplasm)
   Genes: LEUCOE16_RS02220

45. isoheptadecanoyl-CDPdiacylglycerolsn-glycerol-3-phosphate 3-phosphatidyltransferase (PGSAI17), EC 2.7.8.5
   CDP-1,2-diisoheptadecanoylglycerol (15-methyl-hexadecanoyl, iso-C17) + Glycerol 3-phosphate -> CMP + H+ + Phosphatidylglycerophosphate (15-methyl-hexadecanoyl, iso-C17)  (cytoplasm)
   Genes: LEUCOE16_RS04570

46. isoheptadecanoyl-Phosphatidylglycerophosphate phosphohydrolase (PGPPI17), EC 3.1.3.27
   H2O + Phosphatidylglycerophosphate (15-methyl-hexadecanoyl, iso-C17) -> Phosphatidylglycerol (15-methyl-hexadecanoyl, iso-C17) + phosphate  (cytoplasm)

47. isoheptadecanoyl-CDPdiacylglycerol-serine O-phosphatidyltransferase (PSSAI17), EC 2.7.8.8
   CDP-1,2-diisoheptadecanoylglycerol (15-methyl-hexadecanoyl, iso-C17) + L-serine -> CMP + H+ + Phosphatidylserine (15-methyl-hexadecanoyl, iso-C17)  (cytoplasm)

48. isoheptadecanoyl-phosphatidylserine decarboxylase (PSDI17), EC 4.1.1.65
   H+ + Phosphatidylserine (15-methyl-hexadecanoyl, iso-C17) -> CO2 + Phosphatidylethanolamine (15-methyl-hexadecanoyl, iso-C17)  (cytoplasm)

49. isoheptadecanoyl-glycerol-3-phosphate O-acyltransferase (G3PATI17), EC 2.3.1.15
   Glycerol 3-phosphate + fa11coa, Iso-C17:0 CoA Isoheptadecanoyl-CoA -> 1-isoheptadecanoyl-sn-glycerol 3-phosphate (15-methyl-hexadecanoyl, iso-C17) + CoA  (cytoplasm)
   Genes: LEUCOE16_RS07445 and LEUCOE16_RS04010

50. isohexadecanoyl-1-acylglycerol-3-phosphate O-acyltransferase (ACOAAGPATI16), EC 2.3.1.51
   1-isohexadecanoyl-sn-glycerol 3-phosphate (14-methyl-pentadecanoyl, iso-C16) + fa6coa,Iso-C16:0 CoA Isohexadecanoyl-CoA -> CoA + H+ + 1,2-diisohexadecanoyl-sn-glycerol 3-phosphate (14-methyl-pentadecanoyl, iso-C16)  (cytoplasm)
   Genes: LEUCOE16_RS08220

51. isohexadecanoyl-phosphatidate cytidylyltransferase (DASYNI16), EC 2.7.7.41
   CTP + H+ + 1,2-diisohexadecanoyl-sn-glycerol 3-phosphate (14-methyl-pentadecanoyl, iso-C16) -> CDP-1,2-diisohexadecanoylglycerol (14-methyl-pentadecanoyl, iso-C16) + Diphosphate  (cytoplasm)
   Genes: LEUCOE16_RS02220

52. isohexadecanoyl-CDPdiacylglycerolsn-glycerol-3-phosphate 3-phosphatidyltransferase (PGSAI16), EC 2.7.8.5
   CDP-1,2-diisohexadecanoylglycerol (14-methyl-pentadecanoyl, iso-C16) + Glycerol 3-phosphate -> CMP + H+ + Phosphatidylglycerophosphate (14-methylpentadecanoyl, iso-C16)  (cytoplasm)
   Genes: LEUCOE16_RS04570

53. isohexadecanoyl-glycerol-3-phosphate O-acyltransferase (G3PATI16), EC 2.3.1.15
   Glycerol 3-phosphate + H+ + fa6coa,Iso-C16:0 CoA Isohexadecanoyl-CoA -> 1-isohexadecanoyl-sn-glycerol 3-phosphate (14-methyl-pentadecanoyl, iso-C16) + CoA  (cytoplasm)
   Genes: LEUCOE16_RS07445 and LEUCOE16_RS04010

54. anteisopentadecanoyl-1-acylglycerol-3-phosphate O-acyltransferase (ACOAAGPATAI15), EC 2.3.1.51
   1-anteisopentadecanoyl-sn-glycerol 3-phosphate (12-methyl-tetradecanoyl, anteiso-C15) + fa4coa,Anteiso-C15:0 CoA Anteisopentadecanoyl-CoA -> CoA + H+ + 1,2-dianteisopentadecanoyl-sn-glycerol 3-phosphate (12-methyl-tetradecanoyl, anteiso-C15)  (cytoplasm)
   Genes: LEUCOE16_RS08220

55. anteisopentadecanoyl-phosphatidate cytidylyltransferase (DASYNAI15), EC 2.7.7.41
   CTP + H+ + 1,2-dianteisopentadecanoyl-sn-glycerol 3-phosphate (12-methyl-tetradecanoyl, anteiso-C15) -> CDP-1,2-dianteisopentadecanoylglycerol (12-methyl-tetradecanoyl, anteiso-C15) + Diphosphate  (cytoplasm)
   Genes: LEUCOE16_RS02220

56. anteisopentadecanoyl-CDPdiacylglycerolsn-glycerol-3-phosphate 3-phosphatidyltransferase (PGSAAI15), EC 2.7.8.5
   CDP-1,2-dianteisopentadecanoylglycerol (12-methyl-tetradecanoyl, anteiso-C15) + Glycerol 3-phosphate -> CMP + H+ + Phosphatidylglycerophosphate (12-methyl-tetradecanoyl, anteiso-C15)  (cytoplasm)
   Genes: LEUCOE16_RS04570

57. anteisopentadecanoyl-glycerol-3-phosphate O-acyltransferase (G3PATAI15), EC 2.3.1.15
   fa4coa,Anteiso-C15:0 CoA Anteisopentadecanoyl-CoA + Glycerol 3-phosphate + H+ -> 1-anteisopentadecanoyl-sn-glycerol 3-phosphate (12-methyl-tetradecanoyl, anteiso-C15) + CoA  (cytoplasm)
   Genes: LEUCOE16_RS07445 and LEUCOE16_RS04010

58. anteisoheptadecanoyl-1-acylglycerol-3-phosphate O-acyltransferase (ACOAAGPATAI17), EC 2.3.1.51
   1-anteisoheptadecanoyl-sn-glycerol 3-phosphate (14-methyl-hexadecanoyl, anteiso-C17) + fa12coa,Anteiso-C17:0 CoA Anteisoheptadecanoyl-CoA -> CoA + 1,2-dianteisoheptadecanoyl-sn-glycerol 3-phosphate (14-methyl-hexadecanoyl, anteiso-C17)  (cytoplasm)
   Genes: LEUCOE16_RS08220

59. anteisoheptadecanoyl-phosphatidate cytidylyltransferase (DASYNAI17), EC 2.7.7.41
   CTP + H+ + 1,2-dianteisoheptadecanoyl-sn-glycerol 3-phosphate (14-methyl-hexadecanoyl, anteiso-C17) -> CDP-1,2-dianteisoheptadecanoylglycerol (14-methyl-hexadecanoyl, anteiso-C17) + Diphosphate  (cytoplasm)
   Genes: LEUCOE16_RS02220

60. anteisoheptadecanoyl-CDPdiacylglycerolsn-glycerol-3-phosphate 3-phosphatidyltransferase (PGSAAI17), EC 2.7.8.5
   CDP-1,2-dianteisoheptadecanoylglycerol (14-methyl-hexadecanoyl, anteiso-C17) + Glycerol 3-phosphate -> CMP + H+ + Phosphatidylglycerophosphate (14-methyl-hexadecanoyl, anteiso-C17)  (cytoplasm)
   Genes: LEUCOE16_RS04570

61. anteisoheptadecanoyl-Phosphatidylglycerophosphate phosphohydrolase (PGPPAI17), EC 3.1.3.27
   H2O + Phosphatidylglycerophosphate (14-methyl-hexadecanoyl, anteiso-C17) -> Phosphatidylglycerol (14-methyl-hexadecanoyl, anteiso-C17) + phosphate  (cytoplasm)

62. anteisoheptadecanoyl-CDPdiacylglycerol-serine O-phosphatidyltransferase (PSSAAI17), EC 2.7.8.8
   CDP-1,2-dianteisoheptadecanoylglycerol (14-methyl-hexadecanoyl, anteiso-C17) + L-serine -> CMP + H+ + Phosphatidylserine (14-methyl-hexadecanoyl, anteiso-C17)  (cytoplasm)

63. anteisoheptadecanoyl-phosphatidylserine decarboxylase (PSDAI17), EC 4.1.1.65
   H+ + Phosphatidylserine (14-methyl-hexadecanoyl, anteiso-C17) -> CO2 + Phosphatidylethanolamine (14-methyl-hexadecanoyl, anteiso-C17)  (cytoplasm)

64. anteisoheptadecanoyl-glycerol-3-phosphate O-acyltransferase (G3PATAI17), EC 2.3.1.15
   fa12coa,Anteiso-C17:0 CoA Anteisoheptadecanoyl-CoA + Glycerol 3-phosphate -> 1-anteisoheptadecanoyl-sn-glycerol 3-phosphate (14-methyl-hexadecanoyl, anteiso-C17) + CoA  (cytoplasm)
   Genes: LEUCOE16_RS04010 and LEUCOE16_RS07445

65. apolipoprotein N acyl transferase (APAT), EC 2.3.1.-
   Acetyl-CoA + H2O + 2,3,4,5-Tetrahydrodipicolinate <-> N Acetyl L 2 amino 6 oxopimelate + CoA  (cytoplasm)
   Genes: LEUCOE16_RS06980

66. diacylglycerol kinase (n-C12:0) (DAGK120), EC 2.7.1.107
   1,2-Diacyl-sn-glycerol (didodecanoyl, n-C12:0) + ATP -> ADP + H+ + 1,2-didodecanoyl-sn-glycerol 3-phosphate  (cytoplasm)
   Genes: LEUCOE16_RS01555

67. CDP-diacylglycerol synthetase (n-C12:0) (DASYN120), EC 2.7.7.41
   CTP + H+ + 1,2-didodecanoyl-sn-glycerol 3-phosphate -> CDP-1,2-didodecanoylglycerol + Diphosphate  (cytoplasm)
   Genes: LEUCOE16_RS02220

68. Phosphatidylglycerol synthase (n-C12:0) (PGSA120), EC 2.7.8.5
   CDP-1,2-didodecanoylglycerol + Glycerol 3-phosphate -> CMP + H+ + Phosphatidylglycerophosphate (didodecanoyl, n-C12:0)  (cytoplasm)
   Genes: LEUCOE16_RS04570

69. diacylglycerol kinase (n-C14:0) (DAGK140), EC 2.7.1.107
   1,2-Diacyl-sn-glycerol (ditetradecanoyl, n-C14:0) + ATP -> ADP + H+ + 1,2-ditetradecanoyl-sn-glycerol 3-phosphate  (cytoplasm)
   Genes: LEUCOE16_RS01555

70. diacylglycerol kinase (n-C14:1) (DAGK141), EC 2.7.1.107
   1,2-Diacyl-sn-glycerol (ditetradec-7-enoyl, n-C14:1) + ATP -> ADP + H+ + 1,2-ditetradec-7-enoyl-sn-glycerol 3-phosphate  (cytoplasm)
   Genes: LEUCOE16_RS01555

71. CDP-diacylglycerol synthetase (n-C14:1) (DASYN141), EC 2.7.7.41
   CTP + H+ + 1,2-ditetradec-7-enoyl-sn-glycerol 3-phosphate -> CDP-1,2-ditetradec-7-enoylglycerol + Diphosphate  (cytoplasm)
   Genes: LEUCOE16_RS02220

72. Phosphatidylglycerol synthase (n-C14:1) (PGSA141), EC 2.7.8.5
   CDP-1,2-ditetradec-7-enoylglycerol + Glycerol 3-phosphate -> CMP + H+ + Phosphatidylglycerophosphate (ditetradec-7-enoyl, n-C14:1)  (cytoplasm)
   Genes: LEUCOE16_RS04570

73. diacylglycerol kinase (n-C16:0) (DAGK160), EC 2.7.1.107
   1,2-Diacyl-sn-glycerol (dihexadecanoyl, n-C16:0) + ATP -> ADP + H+ + 1,2-dihexadecanoyl-sn-glycerol 3-phosphate  (cytoplasm)
   Genes: LEUCOE16_RS01555

74. diacylglycerol kinase (n-C16:1) (DAGK161), EC 2.7.1.107
   1,2-Diacyl-sn-glycerol (dihexadec-9-enoyl, n-C16:1) + ATP -> ADP + H+ + 1,2-dihexadec-9-enoyl-sn-glycerol 3-phosphate  (cytoplasm)
   Genes: LEUCOE16_RS01555

75. CDP-diacylglycerol synthetase (n-C16:1) (DASYN161), EC 2.7.7.41
   CTP + H+ + 1,2-dihexadec-9-enoyl-sn-glycerol 3-phosphate -> CDP-1,2-dihexadec-9-enoylglycerol + Diphosphate  (cytoplasm)
   Genes: LEUCOE16_RS02220

76. Phosphatidylglycerol synthase (n-C16:1) (PGSA161), EC 2.7.8.5
   CDP-1,2-dihexadec-9-enoylglycerol + Glycerol 3-phosphate -> CMP + H+ + Phosphatidylglycerophosphate (dihexadec-9-enoyl, n-C16:1)  (cytoplasm)
   Genes: LEUCOE16_RS04570

77. diacylglycerol kinase (n-C18:0) (DAGK180), EC 2.7.1.107
   1,2-Diacyl-sn-glycerol (dioctadecanoyl, n-C18:0) + ATP -> ADP + H+ + 1,2-dioctadecanoyl-sn-glycerol 3-phosphate  (cytoplasm)
   Genes: LEUCOE16_RS01555

78. diacylglycerol kinase (n-C18:1) (DAGK181), EC 2.7.1.107
   1,2-Diacyl-sn-glycerol (dioctadec-11-enoyl, n-C18:1) + ATP -> ADP + H+ + 1,2-dioctadec-11-enoyl-sn-glycerol 3-phosphate  (cytoplasm)
   Genes: LEUCOE16_RS01555

79. CDP-diacylglycerol synthetase (n-C18:1) (DASYN181), EC 2.7.7.41
   CTP + H+ + 1,2-dioctadec-11-enoyl-sn-glycerol 3-phosphate -> CDP-1,2-dioctadec-11-enoylglycerol + Diphosphate  (cytoplasm)
   Genes: LEUCOE16_RS02220

80. Phosphatidylglycerol synthase (n-C18:1) (PGSA181), EC 2.7.8.5
   CDP-1,2-dioctadec-11-enoylglycerol + Glycerol 3-phosphate -> CMP + H+ + Phosphatidylglycerophosphate (dioctadec-11-enoyl, n-C18:1)  (cytoplasm)
   Genes: LEUCOE16_RS04570

81. Glycerophosphodiester Phosphodiesterase (Glycerophosphocholine) (GPDDA1), EC 3.1.4.2, 3.1.4.46
   sn-Glycero-3-phosphocholine + H2O -> Choline + Glycerol 3-phosphate + H+  (cytoplasm)
   Genes: LEUCOE16_RS07500 or LEUCOE16_RS03405 or LEUCOE16_RS08595 or LEUCOE16_RS06200

82. glycerol-3-phosphate acyltransferase (C12:0) (G3PAT120), EC 2.3.1.15
   Dodecanoyl-ACP (n-C12:0ACP) + Glycerol 3-phosphate -> 1-acyl-sn-glycerol 3-phosphate(2-) + acyl carrier protein  (cytoplasm)
   Genes: LEUCOE16_RS04010 and LEUCOE16_RS07445

83. 1-tetradecanoyl-sn-glycerol 3-phosphate O-acyltransferase (n-C12:0) (AGPAT120), EC 2.3.1.51
   1-acyl-sn-glycerol 3-phosphate(2-) + Dodecanoyl-ACP (n-C12:0ACP) -> acyl carrier protein + 1,2-didodecanoyl-sn-glycerol 3-phosphate  (cytoplasm)
   Genes: LEUCOE16_RS08220

84. glycerol-3-phosphate acyltransferase (C14:0) (G3PAT140), EC 2.3.1.15
   Glycerol 3-phosphate + Myristoyl-ACP (n-C14:0ACP) -> 1-tetradecanoyl-sn-glycerol 3-phosphate + acyl carrier protein  (cytoplasm)
   Genes: LEUCOE16_RS04010 and LEUCOE16_RS07445

85. 1-tetradecanoyl-sn-glycerol 3-phosphate O-acyltransferase (n-C14:0) (AGPAT140), EC 2.3.1.51
   1-tetradecanoyl-sn-glycerol 3-phosphate + Myristoyl-ACP (n-C14:0ACP) -> acyl carrier protein + 1,2-ditetradecanoyl-sn-glycerol 3-phosphate  (cytoplasm)
   Genes: LEUCOE16_RS08220

86. glycerol-3-phosphate acyltransferase (C14:1) (G3PAT141), EC 2.3.1.15
   Glycerol 3-phosphate + cis-tetradec-7-enoyl-[acyl-carrier protein] (n-C14:1) -> 1-tetradec-7-enoyl-sn-glycerol 3-phosphate + acyl carrier protein  (cytoplasm)
   Genes: LEUCOE16_RS04010 and LEUCOE16_RS07445

87. 1-tetradec-7-enoyl-sn-glycerol 3-phosphate O-acyltransferase (n-C14:1) (AGPAT141), EC 2.3.1.51
   1-tetradec-7-enoyl-sn-glycerol 3-phosphate + cis-tetradec-7-enoyl-[acyl-carrier protein] (n-C14:1) -> acyl carrier protein + 1,2-ditetradec-7-enoyl-sn-glycerol 3-phosphate  (cytoplasm)
   Genes: LEUCOE16_RS08220

88. glycerol-3-phosphate acyltransferase (C16:0) (G3PAT160), EC 2.3.1.15
   Glycerol 3-phosphate + Palmitoyl-ACP (n-C16:0ACP) -> 1-hexadecanoyl-sn-glycerol 3-phosphate + acyl carrier protein  (cytoplasm)
   Genes: LEUCOE16_RS04010 and LEUCOE16_RS07445

89. 1-hexadecanoyl-sn-glycerol 3-phosphate O-acyltransferase (n-C16:0) (AGPAT160), EC 2.3.1.51
   1-hexadecanoyl-sn-glycerol 3-phosphate + Palmitoyl-ACP (n-C16:0ACP) -> acyl carrier protein + 1,2-dihexadecanoyl-sn-glycerol 3-phosphate  (cytoplasm)
   Genes: LEUCOE16_RS08220

90. glycerol-3-phosphate acyltransferase (C16:1) (G3PAT161), EC 2.3.1.15
   Glycerol 3-phosphate + cis-hexadec-9-enoyl-[acyl-carrier protein] (n-C16:1) -> 1-hexadec-9-enoyl-sn-glycerol 3-phosphate + acyl carrier protein  (cytoplasm)
   Genes: LEUCOE16_RS07445 and LEUCOE16_RS04010

91. 1-hexadec-7-enoyl-sn-glycerol 3-phosphate O-acyltransferase (n-C16:1) (AGPAT161), EC 2.3.1.51
   1-hexadec-9-enoyl-sn-glycerol 3-phosphate + cis-hexadec-9-enoyl-[acyl-carrier protein] (n-C16:1) -> acyl carrier protein + 1,2-dihexadec-9-enoyl-sn-glycerol 3-phosphate  (cytoplasm)
   Genes: LEUCOE16_RS08220

92. glycerol-3-phosphate acyltransferase (C18:0) (G3PAT180), EC 2.3.1.15
   Glycerol 3-phosphate + Octadecanoyl-ACP (n-C18:0ACP) -> 1-octadecanoyl-sn-glycerol 3-phosphate + acyl carrier protein  (cytoplasm)
   Genes: LEUCOE16_RS07445 and LEUCOE16_RS04010

93. 1-octadecanoyl-sn-glycerol 3-phosphate O-acyltransferase (n-C18:0) (AGPAT180), EC 2.3.1.51
   1-octadecanoyl-sn-glycerol 3-phosphate + Octadecanoyl-ACP (n-C18:0ACP) -> acyl carrier protein + 1,2-dioctadecanoyl-sn-glycerol 3-phosphate  (cytoplasm)
   Genes: LEUCOE16_RS08220

94. glycerol-3-phosphate acyltransferase (C18:1) (G3PAT181), EC 2.3.1.15
   Glycerol 3-phosphate + cis-octadec-11-enoyl-[acyl-carrier protein] (n-C18:1) -> 1-octadec-11-enoyl-sn-glycerol 3-phosphate + acyl carrier protein  (cytoplasm)
   Genes: LEUCOE16_RS07445 and LEUCOE16_RS04010

95. 1-octadec-7-enoyl-sn-glycerol 3-phosphate O-acyltransferase (n-C18:1) (AGPAT181), EC 2.3.1.51
   1-octadec-11-enoyl-sn-glycerol 3-phosphate + cis-octadec-11-enoyl-[acyl-carrier protein] (n-C18:1) -> acyl carrier protein + 1,2-dioctadec-11-enoyl-sn-glycerol 3-phosphate  (cytoplasm)
   Genes: LEUCOE16_RS08220

96. glycerol-3-phosphate cytidylyltransferase (G3PCT), EC 2.7.7.39
   CTP + Glycerol 3-phosphate + H+ -> CDPglycerol + Diphosphate  (cytoplasm)
   Genes: LEUCOE16_RS06895

97. Glycerol-3-Phosphate Dehydrogenase (NAD) (G3PD1), EC 1.1.1.94
   Glycerol 3-phosphate + NAD+ <-> Dihydroxyacetone phosphate + H+ + NADH  (cytoplasm)
   Genes: LEUCOE16_RS04505

98. glycerol-3-phosphate dehydrogenase (NADP) (G3PD2), EC 1.1.1.94
   Glycerol 3-phosphate + NADP+ -> Dihydroxyacetone phosphate + H+ + NADPH  (cytoplasm)
   Genes: LEUCOE16_RS04505

99. Glycerophosphodiester phosphodiesterase (Glycerophosphoethanolamine) (GPDDA2), EC 3.1.4.46
   sn-Glycero-3-phosphoethanolamine + H2O -> Ethanolamine + Glycerol 3-phosphate + H+  (cytoplasm)
   Genes: LEUCOE16_RS07500 or LEUCOE16_RS03405 or LEUCOE16_RS06200 or LEUCOE16_RS08595

100. Glycerophosphodiester phosphodiesterase (Glycerophosphoglycerol) (GPDDA4), EC 3.1.4.46
   Glycerophosphoglycerol + H2O -> Glycerol 3-phosphate + Glycerol + H+  (cytoplasm)
   Genes: LEUCOE16_RS03405 or LEUCOE16_RS08595 or LEUCOE16_RS06200 or LEUCOE16_RS07500

101. anteisoheptadecanoyl-Diacylglycerol kinase (IAHDGK), EC 2.7.1.107
   1,2-Dianteisoheptadecanoyl-sn-glycerol + ATP -> ADP + H+ + 1,2-dianteisoheptadecanoyl-sn-glycerol 3-phosphate (14-methyl-hexadecanoyl, anteiso-C17)  (cytoplasm)
   Genes: LEUCOE16_RS01555

102. anteisopentadecanoyl-Diacylglycerol kinase (IAPDGK), EC 2.7.1.107
   1,2-Dianteisopentadecanoyl-sn-glycerol + ATP -> ADP + H+ + 1,2-dianteisopentadecanoyl-sn-glycerol 3-phosphate (12-methyl-tetradecanoyl, anteiso-C15)  (cytoplasm)
   Genes: LEUCOE16_RS01555

103. isoheptadecanoyl-Diacylglycerol kinase (IHDGK), EC 2.7.1.107
   1,2-Diisoheptadecanoyl-sn-glycerol + ATP -> ADP + H+ + 1,2-diisoheptadecanoyl-sn-glycerol 3-phosphate (15-methyl-hexadecanoyl, iso-C17)  (cytoplasm)
   Genes: LEUCOE16_RS01555

104. isohexadecanoyl-Diacylglycerol kinase (IHXDGK), EC 2.7.1.107
   1,2-Diisohexadecanoyl-sn-glycerol + ATP -> ADP + H+ + 1,2-diisohexadecanoyl-sn-glycerol 3-phosphate (14-methyl-pentadecanoyl, iso-C16)  (cytoplasm)
   Genes: LEUCOE16_RS01555

105. isopentadecanoyl-Diacylglycerol kinase (IPDGK), EC 2.7.1.107
   1,2-Diisopentadecanoyl-sn-glycerol + ATP -> ADP + H+ + 1,2-diisopentadecanoyl-sn-glycerol 3-phosphate (13-methyl-tetradecanoyl, iso-C15)  (cytoplasm)
   Genes: LEUCOE16_RS01555

106. isotetradecanoyl-Diacylglycerol kinase (ITDGK), EC 2.7.1.107
   1,2-Diisotetradecanoyl-sn-glycerol + ATP -> ADP + H+ + 1,2-diisotetradecanoyl-sn-glycerol 3-phosphate (12-methyl-tridecanoyl, iso-C14)  (cytoplasm)
   Genes: LEUCOE16_RS01555